Organism: Glycine soja

Inferred computationally, by protein orthology, from the curated rice pathway; names of forms and residue numbers follow that pathway's proteins.

Steps, following the curated links (steps without a link are placed after those that make their inputs):

(1) aspartate kinase
L-Asp + ATP -> L-aspartyl-4-phosphate + ADP
Location: cytosol
Catalyst: aspartate kinase, aspartate kinase activity (EC 2.7.2.4)
Where:
  L-Asp = L-aspartate(1-)
  L-aspartyl-4-phosphate = 4-phospho-L-aspartic acid
  aspartate kinase = any of Homologues of aspartokinase (LOC_OS03G63330.1), Homologues of bifunctional aspartokinase/homoserine dehydrogenase (LOC_OS08G25390.1)
  Homologues of aspartokinase (LOC_OS03G63330.1) = any of LOC114382989, LOC114388937, LOC114400755, LOC114390721
  Homologues of bifunctional aspartokinase/homoserine dehydrogenase (LOC_OS08G25390.1) = any of LOC114412867, LOC114421642
Followed by: step 2
Leads on, in another pathway, to: aspartate-semialdehyde dehydrogenase plastidic

(2) aspartate-semialdehyde dehydrogenase
L-aspartyl-4-phosphate + NADPH + H+ -> L-aspartate-semialdehyde + NADP+ + Pi
Location: cytosol
Catalyst: aspartate-semialdehyde dehydrogenase, aspartate-semialdehyde dehydrogenase (NADP+) activity (EC 1.2.1.11)
Where:
  L-aspartate-semialdehyde = L-aspartic 4-semialdehyde
  aspartate-semialdehyde dehydrogenase = any of Homologues of semialdehyde dehydrogenase (LOC_OS03G42110.1), Homologues of semialdehyde dehydrogenase (LOC_OS03G55280.1)
  Homologues of semialdehyde dehydrogenase (LOC_OS03G42110.1) = any of LOC114419390, LOC114401577
  Homologues of semialdehyde dehydrogenase (LOC_OS03G55280.1) = any of LOC114413679, LOC114421231
Followed by: step 3
Leads on, in another pathway, to: homoserine dehydrogenase

(3) dihydrodipicolinate synthase
L-aspartate-semialdehyde + PYR -> L-2,3-dihydrodipicolinate + 2 H2O
Location: cytosol
Catalyst: Homologues of dihydrodipicolinate synthase (LOC_OS04G48540.1), 4-hydroxy-tetrahydrodipicolinate synthase activity (EC 4.3.3.7)
Where:
  PYR = pyruvate
  L-2,3-dihydrodipicolinate = (S)-2,3-dihydrodipicolinic acid
  Homologues of dihydrodipicolinate synthase (LOC_OS04G48540.1) = any of LOC114405848, LOC114396833, LOC114425274
Followed by: step 4
Leads on, in another pathway, to: dihydrodipicolinate reductase plastidic

(4) dihydrodipicolinate reductase
L-2,3-dihydrodipicolinate + NAD(P)H + H+ -> tetrahydrodipicolinate + NAD(P)+
Location: cytosol
Catalyst: dihydrodipicolinate reductase, 4-hydroxy-tetrahydrodipicolinate reductase activity (EC 1.17.1.8)
Where:
  NAD(P)H = any of NADH, NADPH
  tetrahydrodipicolinate = (S)-2,3,4,5-tetrahydrodipicolinate(2-)
  NAD(P)+ = any of NAD+, NADP+
  dihydrodipicolinate reductase = any of Homologues of dihydrodipicolinate reductase (LOC_OS03G02570.1), Homologues of semialdehyde dehydrogenase (LOC_OS03G42110.1), Homologues of dihydrodipicolinate reductase (LOC_OS02G24020.1), LOC114408368, Homologues of glyceraldehyde-3-phosphate dehydrogenase (LOC_OS04G40950.1), Homologues of glyceraldehyde-3-phosphate dehydrogenase (LOC_OS06G45590.1), Homologues of glyceraldehyde-3-phosphate dehydrogenase (LOC_OS08G03290.1)
  Homologues of dihydrodipicolinate reductase (LOC_OS03G02570.1) = any of LOC114369150, LOC114403806
  Homologues of dihydrodipicolinate reductase (LOC_OS02G24020.1) = any of LOC114389080, LOC114418348
  Homologues of glyceraldehyde-3-phosphate dehydrogenase (LOC_OS04G40950.1) = any of LOC114412272, LOC114380758, LOC114410882, LOC114396826, LOC114397956, LOC114416266, LOC114409924, LOC114416267
  Homologues of glyceraldehyde-3-phosphate dehydrogenase (LOC_OS06G45590.1) = any of LOC114406389, LOC114391229
  Homologues of glyceraldehyde-3-phosphate dehydrogenase (LOC_OS08G03290.1) = any of LOC114412272, LOC114380758, LOC114410882, LOC114416266, LOC114397956, LOC114396826, LOC114409924, LOC114416267
Leads on, in another pathway, to: diaminopimelate aminotransferase plastidic

(5) diaminopimelate decarboxylase
meso-diaminopimelate -> CO2 + L-Lys
Location: cytosol
Catalyst: Homologues of pyridoxal-dependent decarboxylase protein (LOC_OS02G24354.1), diaminopimelate decarboxylase activity (EC 4.1.1.20)
Where:
  meso-diaminopimelate = meso-2,6-diaminopimelic acid
  L-Lys = L-lysinium(1+)
  Homologues of pyridoxal-dependent decarboxylase protein (LOC_OS02G24354.1) = any of LOC114399895, LOC114407082, LOC114380819

Participating genes (31): LOC114369150, LOC114380758, LOC114380819, LOC114382989, LOC114388937, LOC114389080, LOC114390721, LOC114391229, LOC114396826, LOC114396833, LOC114397956, LOC114399895, LOC114400755, LOC114401577, LOC114403806, LOC114405848, LOC114406389, LOC114407082, LOC114408368, LOC114409924, LOC114410882, LOC114412272, LOC114412867, LOC114413679, LOC114416266, LOC114416267, LOC114418348, LOC114419390, LOC114421231, LOC114421642, LOC114425274

Name of the pathway: Lysine biosynthesis II
Plant Reactome R-GSO-1119283; GO: obsolete L-lysine biosynthetic process via diaminopimelate and L-2-acetamido-6-oxoheptanedioate (GO:0033360)

Parent pathway: Amino acid biosynthesis